# Synrg
Organism: Rattus norvegicus (translated from human by orthology)
Evidence: text mining, prediction, high-throughput screens or automatic expansion of pathway diagrams; not curated as such by hand
Identifier: Q9JKC9
Protein name: Synergin gamma

Text-mined or predicted regulation:
1. Phosphorylation at Ser844 by Rps6ka3 [KEA; PMID 17570479]